Propanoate degradation in Pseudoalteromonas byunsanensis

Class: Organic acid metabolism. Proteins placed by automatic annotation (unreviewed entries).

Member: aconitate hydratase (EC 4.2.1.3); 2-methylisocitrate dehydratase (EC 4.2.1.99). Genes: BIW53_07325 (A0A1S1NAF3)
  citrate = D-threo-isocitrate [RHEA:10336]
  (2S,3R)-3-hydroxybutane-1,2,3-tricarboxylate = 2-methyl-cis-aconitate + H2O [RHEA:17941]
Member: methylisocitrate lyase (EC 4.1.3.30). Genes: prpB (BIW53_19710, A0A1S1N0Q1)
  (2S,3R)-3-hydroxybutane-1,2,3-tricarboxylate = pyruvate + succinate [RHEA:16809]
